Benzoate degradation in unclassified Lachnospiraceae (metagenomic species pangenome msp_0887)
Subsystem of Gut microbiome atlas model msp_0887, a genome-scale metabolic model of unclassified Lachnospiraceae (metagenomic species pangenome msp_0887). It holds 8 reactions.
The model file names no subsystems; reactions are grouped by the subsystem or pathway that their identifiers have in BiGG, VMH, KEGG or MetaCyc, so a group may be only a fragment of its pathway.

1. 4-Hydroxy-4-carboxymethyl-2-oxoglutarate pyruvate-lyase (rxn00255), EC 4.1.3.17
   4-Carboxy-4-hydroxy-2-oxoadipate => Pyruvate + Oxaloacetate  (cytosol)

2. 4-Hydroxy-4-methyl-2-oxoglutarate pyruvate-lyase (rxn00004), EC 4.1.3.17
   2 Pyruvate => Parapyruvate  (cytosol)

3. 4-hydroxybenzoate,NADH:oxygen oxidoreductase (3-hydroxylating) (rxn00962), EC 1.14.13.2, 1.14.13.33
   NADPH + O2 + H+ + 4-Hydroxybenzoate => H2O + NADP + Protocatechuate  (cytosol)

4. Protocatechuate:oxygen 3,4-oxidoreductase (decyclizing) (rxn01192), EC 1.13.11.3
   O2 + Protocatechuate => 2 H+ + 3-Carboxy-cis,cis-muconate  (cytosol)

5. 2-Carboxy-2,5-dihydro-5-oxofuran-2-acetate lyase (decyclizing) (rxn02369), EC 5.5.1.2
   4-Carboxymuconolactone <=> H+ + 3-Carboxy-cis,cis-muconate  (cytosol)

6. 4-Carboxymuconolactone carboxy-lyase (rxn02483), EC 4.1.1.44
   H+ + 4-Carboxymuconolactone <=> CO2 + 3-oxoadipate-enol-lactone  (cytosol)

7. 4-Carboxymethylbut-3-en-4-olide enol-lactonohydrolase (rxn02144), EC 3.1.1.24
   H2O + 3-oxoadipate-enol-lactone => H+ + 3-Oxoadipate  (cytosol)

8. Succinyl-CoA:3-oxoadipate CoA-transferase (rxn02143), EC 2.8.3.6
   Succinyl-CoA + 3-Oxoadipate <=> Succinate + 3-Oxoadipyl-CoA  (cytosol)